# Carbon fixation pathways in prokaryotes - Maridesulfovibrio hydrothermalis
KEGG pathway dhy00720
Organism: Maridesulfovibrio hydrothermalis (Prokaryotes > Bacteria > Thermodesulfobacteriota > Maridesulfovibrio)
The steps and any description are KEGG's general ones. This genome's genes are matched to them by orthology.
Only part of this genome's gene assignments is listed here.
Class: Metabolism > Energy metabolism

Phosphate acetyltransferase-acetate kinase pathway, acetyl-CoA => acetate (module M00579, complete in this genome)
(1) Acetyl-CoA <=> Acetyl phosphate. Acetyl-CoA + Orthophosphate <=> CoA + Acetyl phosphate (R00230, EC 2.3.1.8). Catalysed by phosphate acetyltransferase: pta (DESAM_20170), pta (DESAM_22665).
(2) Acetyl phosphate <=> Acetate. ATP + Acetate <=> ADP + Acetyl phosphate (R00315, EC 2.7.2.1). Catalysed by acetate kinase: ackA (DESAM_22664).

Further reactions
  Acetyl-CoA => Malonyl-CoA. ATP + Acetyl-CoA + HCO3- <=> ADP + Orthophosphate + Malonyl-CoA (R00742, EC 6.4.1.2). Catalysed by acetyl-CoA carboxylase carboxyl transferase subunit alpha: accD (DESAM_10178), DESAM_22526.
  Succinate <=> Fumarate. Quinone + Succinate <=> Hydroquinone + Fumarate (R02164, EC 1.3.5.1). Catalysed by succinate dehydrogenase flavoprotein subunit: frdA (DESAM_20178); succinate dehydrogenase iron-sulfur subunit: frdB (DESAM_20177); succinate dehydrogenase subunit C: DESAM_20179, DESAM_22346.
  Fumarate <=> (S)-Malate. (S)-Malate <=> Fumarate + H2O (R01082, EC 4.2.1.2). Catalysed by fumarate hydratase subunit alpha: DESAM_20176; fumarate hydratase subunit beta: DESAM_20175.
  Acetyl-CoA => Pyruvate. 2 Reduced ferredoxin + Acetyl-CoA + CO2 + 2 H+ <=> 2 Oxidized ferredoxin + Pyruvate + CoA (R01196, EC 1.2.7.1, 1.2.7.11). Catalysed by 2-oxoglutarate/2-oxoacid ferredoxin oxidoreductase subunit alpha: korA (DESAM_10089), vorB (DESAM_20736); 2-oxoglutarate/2-oxoacid ferredoxin oxidoreductase subunit beta: korB (DESAM_10090), DESAM_20737; pyruvate-ferredoxin/flavodoxin oxidoreductase: nifJ (DESAM_20169), nifJ (DESAM_22670).
  Acetyl-CoA => Pyruvate. Pyruvate + CoA + Oxidized flavodoxin <=> Acetyl-CoA + CO2 + Reduced flavodoxin (R10866, EC 1.2.8.1). Catalysed by pyruvate-ferredoxin/flavodoxin oxidoreductase: nifJ.
  Pyruvate => Phosphoenolpyruvate. ATP + Pyruvate + H2O <=> AMP + Phosphoenolpyruvate + Orthophosphate (R00199, EC 2.7.9.2). Catalysed by pyruvate, water dikinase: DESAM_21448, DESAM_21850, DESAM_22210, DESAM_22851.
  Pyruvate => Oxaloacetate. ATP + Pyruvate + HCO3- <=> ADP + Orthophosphate + Oxaloacetate (R00344, EC 6.4.1.1). Catalysed by pyruvate carboxylase subunit B: DESAM_20125.
  Succinate => Succinyl-CoA. ATP + Succinate + CoA <=> ADP + Orthophosphate + Succinyl-CoA (R00405, EC 6.2.1.5). Catalysed by succinyl-CoA synthetase alpha subunit: DESAM_22202.
  Succinyl-CoA => 2-Oxoglutarate. 2 Reduced ferredoxin + Succinyl-CoA + CO2 + 2 H+ <=> 2 Oxidized ferredoxin + 2-Oxoglutarate + CoA (R01197, EC 1.2.7.11, 1.2.7.3). Catalysed by 2-oxoglutarate/2-oxoacid ferredoxin oxidoreductase subunit alpha: korA, vorB; 2-oxoglutarate/2-oxoacid ferredoxin oxidoreductase subunit beta: korB, DESAM_20737; 2-oxoglutarate ferredoxin oxidoreductase subunit delta: DESAM_10088, DESAM_20735; 2-oxoglutarate ferredoxin oxidoreductase subunit gamma: korC (DESAM_10091), DESAM_20738.
  2-Oxoglutarate => Isocitrate. Isocitrate + NADP+ <=> 2-Oxoglutarate + CO2 + NADPH + H+ (R00267, EC 1.1.1.42). Catalysed by isocitrate dehydrogenase: icd (DESAM_21680).
  Isocitrate => cis-Aconitate. Isocitrate <=> cis-Aconitate + H2O (R01900, EC 4.2.1.3). Catalysed by aconitate hydratase: DESAM_20550.
  cis-Aconitate => Citrate. Citrate <=> cis-Aconitate + H2O (R01325, EC 4.2.1.3). Catalysed by aconitate hydratase: DESAM_20550.
  CO2 => CO. CO + H2O + 2 Oxidized ferredoxin <=> CO2 + 2 Reduced ferredoxin + 2 H+ (R07157, EC 1.2.7.4). Catalysed by anaerobic carbon-monoxide dehydrogenase iron sulfur subunit: hydN (DESAM_22496).
  CO2 => Formate. Formate + NADP+ <=> CO2 + NADPH + H+ (R00134, EC 1.17.1.10). Catalysed by formate dehydrogenase (NADP+) beta subunit: DESAM_22464, DESAM_23223.
  CO2 => Formate. CO2 + Hydrogen <=> Formate (R12754, EC 1.17.98.5, 1.17.98.-). Catalysed by iron hydrogenase HydA2: hydA (DESAM_22495); FeS-containing electron transfer protein: DESAM_22494.
  10-Formyltetrahydrofolate => 5,10-Methenyltetrahydrofolate. 5,10-Methenyltetrahydrofolate + H2O <=> 10-Formyltetrahydrofolate + H+ (R01655, EC 3.5.4.9). Catalysed by methylenetetrahydrofolate dehydrogenase (NADP+) / methenyltetrahydrofolate cyclohydrolase: folD (DESAM_21092).
  5,10-Methenyltetrahydrofolate => 5,10-Methylenetetrahydrofolate. 5,10-Methylenetetrahydrofolate + NADP+ <=> 5,10-Methenyltetrahydrofolate + NADPH (R01220, EC 1.5.1.5). Catalysed by methylenetetrahydrofolate dehydrogenase (NADP+) / methenyltetrahydrofolate cyclohydrolase: folD.
  5,10-Methylenetetrahydrofolate => 5-Methyltetrahydrofolate. 5-Methyltetrahydrofolate + NAD+ <=> 5,10-Methylenetetrahydrofolate + NADH + H+ (R07168, EC 1.5.1.54). Catalysed by methylenetetrahydrofolate reductase (NADH): DESAM_20089, metF (DESAM_21937).
  Acetate => Acetyl-CoA. ATP + Acetate + CoA <=> AMP + Diphosphate + Acetyl-CoA (R00235, EC 6.2.1.1). Catalysed by acetyl-CoA synthetase: Acsm3 (DESAM_20564), acsA (DESAM_20633), acs (DESAM_20863), acs (DESAM_21612).

Modules complete in this genome
  Phosphate acetyltransferase-acetate kinase pathway, acetyl-CoA => acetate (M00579)
